Methane metabolism in Xanthomonas axonopodis Xac29-1
Subsystem of Path2Models BMID000000142062, a genome-scale metabolic model of Xanthomonas axonopodis Xac29-1. It holds 21 reactions and 32 genes.
The model assigns no subsystems; reactions are grouped by the KEGG pathway of their KEGG reaction, so a group may be only a fragment of its pathway. Arrows are two-way because the pipeline did not curate directions.

reaction | equation | compartment | EC | gene rule | PMID
D-fructose-1,6-bisphosphate D-glyceraldehyde-3-phosphate-lyase (glycerone-phosphate-forming) | D-fructofuranose 1,6-bisphosphate(4-) <-> D-glyceraldehyde 3-phosphate + glycerone phosphate | intracellular | 4.1.2.13 | XAC29_17040 | -
ATP:D-fructose-6-phosphate 1-phosphotransferase | H(+) + D-fructofuranose 1,6-bisphosphate(4-) + ADP <-> ATP + beta-D-fructofuranose 6-phosphate(2-) | intracellular | 2.7.1.11 | XAC29_17505 or XAC29_00620 | -
D-Fructose-1,6-bisphosphate 1-phosphohydrolase | H2O + D-fructofuranose 1,6-bisphosphate(4-) <-> beta-D-fructofuranose 6-phosphate(2-) + phosphate | intracellular | 3.1.3.11 | XAC29_00620 or XAC29_17505 | -
Acetate:CoA ligase (AMP-forming) | diphosphate(3-) + AMP + acetyl-CoA(4-) <-> CoA + acetate + ATP | intracellular | 6.2.1.1 | XAC29_21040 | -
(S)-malate:NAD+ oxidoreductase | H(+) + NADH(2-) + oxaloacetate <-> NAD(+) + (S)-malate | intracellular | 1.1.1.299, 1.1.1.37, 1.1.1.38 | XAC29_05090 | -
3-Phospho-D-glycerate:NAD+ 2-oxidoreductase | H(+) + NADH(2-) + 3-phospho-hydroxypyruvate <-> 3-phospho-D-glycerate + NAD(+) | intracellular | 1.1.1.95 | XAC29_00115 or XAC29_09285 | -
2-Phospho-D-glycerate 2,3-phosphomutase | 3-phospho-D-glycerate <-> 2-phospho-D-glycerate | intracellular | 5.4.2.1, 5.4.2.4 | XAC29_05200 or XAC29_14655 | -
2-phospho-D-glycerate hydro-lyase (phosphoenolpyruvate-forming) | H2O + phosphoenolpyruvate <-> 2-phospho-D-glycerate | intracellular | 4.2.1.11 | XAC29_08660 | -
S-(hydroxymethyl)glutathione dehydrogenase | H(+) + NADH(2-) + S-formylglutathionate(1-) <-> S-(hydroxymethyl)glutathione(1-) + NAD(+) | intracellular | 1.-.-.-, 1.1.1.284 | XAC29_03310 or XAC29_03735 | -
S-(hydroxymethyl)glutathione synthase | formaldehyde + glutathione <-> S-(hydroxymethyl)glutathione(1-) | intracellular | 4.4.1.22 | XAC29_03740 | -
methanol:NAD+ oxidoreductase | H(+) + NADH(2-) + formaldehyde <-> methanol + NAD(+) | intracellular | 1.1.1.244 | XAC29_06085 or XAC29_06545 or XAC29_20105 or XAC29_20300 or XAC29_20305 | -
Methanol:oxygen oxidereductase | hydrogen peroxide + formaldehyde <-> methanol + dioxygen | intracellular | 1.1.3.13 | XAC29_06085 or XAC29_06545 or XAC29_20105 or XAC29_20300 or XAC29_20305 | -
methanol:ferricytochrome-c oxidoreductase | 2 H(+) + 2 ferrocytochrome c + formaldehyde <-> methanol + 2 ferricytochrome c | intracellular | 1.1.2.7 | XAC29_06085 or XAC29_06545 or XAC29_20105 or XAC29_20300 or XAC29_20305 | -
3-Phosphoserine:2-oxoglutarate aminotransferase | 2-oxoglutarate + O-phospho-L-serine <-> 3-phospho-hydroxypyruvate + L-glutamate | intracellular | 2.6.1.52 | XAC29_08300 | -
phosphate:oxaloacetate carboxy-lyase (adding phosphate;phosphoenolpyruvate-forming) | H(+) + oxaloacetate + phosphate <-> CO(2) + H2O + phosphoenolpyruvate | intracellular | 4.1.1.31 | XAC29_04110 | -
pyruvate:ferredoxin 2-oxidoreductase (CoA-acetylating) | H(+) + CO(2) + reduced ferredoxin + acetyl-CoA(4-) <-> CoA + oxidized ferredoxin + pyruvate | intracellular | 1.2.7.-, 1.2.7.1 | XAC29_02265 or XAC29_02275 or XAC29_02280 or XAC29_02935 or XAC29_07735 or XAC29_18625 or XAC29_18635 | -
ATP:pyruvate,water phosphotransferase | H2O + pyruvate + ATP <-> 2 H(+) + AMP + phosphoenolpyruvate + phosphate | intracellular | 2.7.9.2 | XAC29_10340 or XAC29_17045 | -
S-Formylglutathione hydrolase | H2O + S-formylglutathionate(1-) <-> H(+) + formate + glutathione | intracellular | 3.1.2.12 | XAC29_03745 | -
5,10-Methylenetetrahydrofolate:glycine hydroxymethyltransferase | (6R)-5,10-methylenetetrahydrofolate + H2O + glycine <-> L-serine + (6S)-5,6,7,8-tetrahydrofolate | intracellular | 2.1.2.1 | XAC29_03790 or XAC29_15570 | -
5,10-methylenetetrahydromethanopterin:glycine hydroxymethyltransferase | H2O + glycine + 5,10-methylenetetrahydromethanopterin(3-) <-> L-serine + 5,6,7,8-tetrahydromethanopterin(3-) | intracellular | 2.1.2.-, 2.1.2.1 | XAC29_03790 | -
L-Serine:glyoxylate aminotransferase | L-serine + glyoxylate <-> glycine + 3-hydroxypyruvate | intracellular | 2.6.1.45 | XAC29_03790 | -